Organism: Galdieria sulphuraria
Source: MapMan bin assignment (Mercator4 X4, Ensembl Plants 39)

VTI group protein (1):
- Gasu_32370 (vesicle transport V-snare protein)

Membrin group protein (1):
- Gasu_38430 (Golgi SNAP receptor complex member 2)

GOS group protein (1):
- Gasu_63800 (golgi SNAP receptor complex member 1)

MapMan bin: Vesicle trafficking > SNARE target membrane recognition and fusion complexes > Qb-type SNARE components
Identifier: 22.8.2
Parent bin: Vesicle trafficking > SNARE target membrane recognition and fusion complexes
Child terms with annotated genes: Vesicle trafficking > SNARE target membrane recognition and fusion complexes > Qb-type SNARE components > VTI group protein (1); Vesicle trafficking > SNARE target membrane recognition and fusion complexes > Qb-type SNARE components > membrin group protein (1); Vesicle trafficking > SNARE target membrane recognition and fusion complexes > Qb-type SNARE components > GOS group protein (1)
